LPS lipid A biosynthesis in Amycolatopsis albispora

Class: Bacterial outer membrane biogenesis. Proteins placed by automatic annotation (unreviewed entries).

Member: glucosamine-1-phosphate N-acetyltransferase (EC 2.3.1.157); UDP-N-acetylglucosamine diphosphorylase (EC 2.7.7.23). Genes: glmU (A4R43_24015, A0A344LAW3)
  alpha-D-glucosamine 1-phosphate + acetyl-CoA = N-acetyl-alpha-D-glucosamine 1-phosphate + CoA + H(+) [RHEA:13725]
  N-acetyl-alpha-D-glucosamine 1-phosphate + UTP + H(+) = UDP-N-acetyl-alpha-D-glucosamine + diphosphate [RHEA:13509]
